Organism: Paenilisteria riparia FSL S10-1204. Proteins placed by automatic annotation (unreviewed entries).

Member: anhydro-N-acetylmuramic acid kinase (EC 2.7.1.170). Genes: anmK (PRIP_05253, W7D7Z6)
  1,6-anhydro-N-acetyl-beta-muramate + ATP + H2O = N-acetyl-D-muramate 6-phosphate + ADP + H(+) [RHEA:24952]

Pathway: peptidoglycan recycling (cell wall biogenesis) in Paenilisteria riparia FSL S10-1204.
